Hyaluronan biosynthesis in Toxostoma redivivum

Class: Glycan biosynthesis. Proteins placed by automatic annotation (unreviewed entries).

Member: hyaluronan synthase (EC 2.4.1.212). Genes: Has2 (TOXRED_R07243, A0A7K5IGP3)
  [hyaluronan](n) + UDP-N-acetyl-alpha-D-glucosamine = N-acetyl-beta-D-glucosaminyl-(1->4)-[hyaluronan](n) + UDP + H(+) [RHEA:20465]
  N-acetyl-beta-D-glucosaminyl-(1->4)-[hyaluronan](n) + UDP-alpha-D-glucuronate = [hyaluronan](n+1) + UDP + H(+) [RHEA:12528]
